Organism: Sphaerotilus montanus. Proteins placed by automatic annotation (unreviewed entries).

Other members. Genes: BDD16_001935 (A0A7Y9QZS1)

Pathway: purine nucleoside salvage (purine metabolism) in Sphaerotilus montanus.
